Organism: Pseudomonas spelaei. Proteins placed by automatic annotation (unreviewed entries).

Member: pyrroloquinoline-quinone synthase (EC 1.3.3.11). Genes: pqqC (GNF76_18020, A0A6I3WGJ6)
  6-(2-amino-2-carboxyethyl)-7,8-dioxo-1,2,3,4,7,8-hexahydroquinoline-2,4-dicarboxylate + 3 O2 = pyrroloquinoline quinone + 2 H2O2 + 2 H2O + H(+) [RHEA:10692]
Member: PqqA peptide cyclase (EC 1.21.98.4). Genes: pqqE (GNF76_18030, A0A6I3WEA5)
  [PQQ precursor protein] + S-adenosyl-L-methionine = E-Y cross-linked-[PQQ precursor protein] + 5'-deoxyadenosine + L-methionine + H(+) [RHEA:56836]
Other members. Genes: pqqA (GNF76_18010, A0A6I3W6F3), pqqB (GNF76_18015, A0A6I3WDJ9), pqqD (GNF76_18025, A0A6I3WG82), pqqF (GNF76_18005, A0A6I3WGA2)

Pathway: pyrroloquinoline quinone biosynthesis (cofactor biosynthesis) in Pseudomonas spelaei.
